Butanoate metabolism in Rummeliibacillus stabekisii

Class: Lipid metabolism. Proteins placed by automatic annotation (unreviewed entries).

Other members. Genes: ATY39_16710 (A0A143HGN2)
